Butanoate metabolism in Populus trichocarpa
Subsystem of Path2Models BMID000000140833, a genome-scale metabolic model of Populus trichocarpa. It holds 17 reactions and 47 genes.
The model assigns no subsystems; reactions are grouped by the KEGG pathway of their KEGG reaction, so a group may be only a fragment of its pathway. Arrows are two-way because the pipeline did not curate directions.

- succinate(2-) + Ubiquinone <=> Ubiquinol + fumarate(2-) in the intracellular. Succinate:ubiquinone oxidoreductase (EC 1.3.5.1), encoded by POPTR_219180 or POPTR_593943 or POPTR_815545.
- H2O + crotonoyl-CoA(4-) <=> (S)-3-hydroxybutanoyl-CoA(4-) in the intracellular. (S)-3-Hydroxybutanoyl-CoA hydro-lyase (EC 4.2.1.-, 4.2.1.116, 4.2.1.17, 4.2.1.55), encoded by POPTR_725677 or POPTR_825852.
- H(+) + NADH(2-) + acetoacetyl-CoA(4-) <=> (S)-3-hydroxybutanoyl-CoA(4-) + NAD(+) in the intracellular. (S)-3-Hydroxybutanoyl-CoA:NAD+ oxidoreductase (EC 1.1.1.157, 1.1.1.211, 1.1.1.35), encoded by POPTR_725677 or POPTR_825852 or POPTR_742962.
- H(+) + acetoacetyl-CoA(4-) + NADPH <=> (S)-3-hydroxybutanoyl-CoA(4-) + NADP(+) in the intracellular. (S)-3-Hydroxybutanoyl-CoA:NADP+ oxidoreductase (EC 1.1.1.157, 1.1.1.35), encoded by POPTR_742962 or POPTR_725677 or POPTR_825852.
- 2 H(+) + succinate(2-) + NADPH <=> 4-oxobutanoate + H2O + NADP(+) in the intracellular. Succinate-semialdehyde:NADP+ oxidoreductase (EC 1.2.1.16, 1.2.1.79), encoded by POPTR_1091519.
- 2 H(+) + NADH(2-) + succinate(2-) <=> 4-oxobutanoate + H2O + NAD(+) in the intracellular. Succinate-semialdehyde:NAD+ oxidoreductase (EC 1.2.1.16, 1.2.1.24), encoded by POPTR_1091519.
- H(+) + NADH(2-) + crotonoyl-CoA(4-) <=> butanoyl-CoA + NAD(+) in the intracellular. Butanoyl-CoA:(acceptor) 2,3-oxidoreductase (EC 1.3.1.44, 1.3.8.1, 1.3.99.2), encoded by POPTR_582787 or POPTR_646132 or POPTR_717426 or POPTR_725647 or POPTR_735866 or POPTR_780712 or POPTR_831370 or POPTR_832274 or POPTR_836303.
- H(+) + crotonoyl-CoA(4-) + FADH2 <=> H(+) + butanoyl-CoA + FAD in the intracellular. Butanoyl-CoA:oxygen 2-oxidoreductase (EC 1.3.3.6, 1.3.8.1, 1.3.8.7, 1.3.99.-, 1.3.99.2, 1.3.99.3), encoded by POPTR_725647 or POPTR_582787 or POPTR_646132 or POPTR_717426 or POPTR_735866 or POPTR_780712 or POPTR_831370 or POPTR_832274 or POPTR_836303.
- 4-oxobutanoate + L-alanine zwitterion <=> 4-aminobutanoate + pyruvate in the intracellular. 4-aminobutyrate transaminase (pyruvate dependent) (EC 2.6.1.-, 2.6.1.96), encoded by POPTR_652454.
- H(+) + L-glutamate <=> CO(2) + 4-aminobutanoate in the intracellular. L-glutamate 1-carboxy-lyase (4-aminobutanoate-forming) (EC 4.1.1.15, 4.1.1.19), encoded by POPTR_569405 or POPTR_648236 or POPTR_678573 or POPTR_766241 or POPTR_858606 or POPTR_884984.
- 4-oxobutanoate + L-glutamate <=> 4-aminobutanoate + 2-oxoglutarate in the intracellular. 4-aminobutanoate:2-oxoglutarate aminotransferase (EC 2.6.1.19), encoded by POPTR_652454.
- H(+) + 2 pyruvate <=> CO(2) + 2-acetyllactate in the intracellular. pyruvate:pyruvate acetaldehydetransferase (decarboxylating) (EC 2.2.1.6, 4.1.3.18), encoded by POPTR_1081797 or POPTR_419949 or POPTR_666677.
- H(+) + CO(2) + reduced ferredoxin + acetyl-CoA(4-) <=> CoA + oxidized ferredoxin + pyruvate in the intracellular. pyruvate:ferredoxin 2-oxidoreductase (CoA-acetylating) (EC 1.2.7.-, 1.2.7.1), encoded by POPTR_1090032 or POPTR_1108459 or POPTR_1113734 or POPTR_225878 or POPTR_414358 or POPTR_656596 or POPTR_657555 or POPTR_668506 or POPTR_714482 or POPTR_720147 or POPTR_740652 or POPTR_755473 or POPTR_756649 or POPTR_820229 or POPTR_829373.
- CoA + pyruvate <=> acetyl-CoA(4-) + formate in the intracellular. Acetyl-CoA:formate C-acetyltransferase (EC 1.97.1.4, 2.3.1.54), encoded by POPTR_1090032 or POPTR_1108459 or POPTR_1113734 or POPTR_225878 or POPTR_414358 or POPTR_656596 or POPTR_657555 or POPTR_668506 or POPTR_714482 or POPTR_720147 or POPTR_740652 or POPTR_755473 or POPTR_756649 or POPTR_820229 or POPTR_829373.
- CoA + acetoacetyl-CoA(4-) <=> 2 acetyl-CoA(4-) in the intracellular. Acetyl-CoA:acetyl-CoA C-acetyltransferase (EC 2.3.1.16, 2.3.1.9), encoded by POPTR_652350 or POPTR_732472.
- H(+) + CoA + (3S)-3-hydroxy-3-methylglutaryl-CoA(5-) <=> acetoacetyl-CoA(4-) + H2O + acetyl-CoA(4-) in the intracellular. acetyl-CoA:acetoacetyl-CoA C-acetyltransferase (thioester-hydrolysing, carboxymethyl-forming) (EC 2.3.3.10, 4.1.3.5), encoded by POPTR_548531 or POPTR_646543 or POPTR_854231.
- acetoacetate + acetyl-CoA(4-) <=> (3S)-3-hydroxy-3-methylglutaryl-CoA(5-) in the intracellular. (S)-3-hydroxy-3-methylglutaryl-CoA acetoacetate-lyase (acetyl-CoA-forming) (EC 4.1.3.4), encoded by POPTR_833174.

Genes: POPTR_219180, POPTR_593943, POPTR_815545, POPTR_725677, POPTR_825852, POPTR_742962, POPTR_725647, POPTR_582787, POPTR_646132, POPTR_717426, POPTR_735866, POPTR_780712, POPTR_831370, POPTR_832274, POPTR_836303, POPTR_652350, POPTR_732472, POPTR_548531, POPTR_646543, POPTR_854231, POPTR_833174, POPTR_1091519, POPTR_569405, POPTR_648236, POPTR_678573, POPTR_766241, POPTR_858606, POPTR_884984, POPTR_652454, POPTR_1081797, POPTR_419949, POPTR_666677, POPTR_1090032, POPTR_1108459, POPTR_1113734, POPTR_225878, POPTR_414358, POPTR_656596, POPTR_657555, POPTR_668506, POPTR_714482, POPTR_720147, POPTR_740652, POPTR_755473, POPTR_756649, POPTR_820229, POPTR_829373